GDP-alpha-D-mannose biosynthesis in Arabis alpina

Class: Nucleotide-sugar biosynthesis. Proteins placed by automatic annotation (unreviewed entries).

Sub-pathway: alpha-D-mannose 1-phosphate from D-fructose 6-phosphate
Step 2 of 2: phosphomannomutase (EC 5.4.2.8). Genes: AALP_Aa4g247800 (A0A087H5G7)
  alpha-D-mannose 1-phosphate = D-mannose 6-phosphate [RHEA:11140]

Not placed at a step:
Other members. Genes: AALP_Aa7g159400 (A0A087GID4)
